Tricarboxylic acid cycle in Allofrancisella guangzhouensis

Class: Carbohydrate metabolism. Proteins placed by automatic annotation (unreviewed entries).

Sub-pathway: isocitrate from oxaloacetate
Step 1 of 2: citrate synthase (unknown stereospecificity) (EC 2.3.3.16); citrate (Si)-synthase (EC 2.3.3.1). Genes: gltA (SD28_00880, A0A0A8E2T8)
  oxaloacetate + acetyl-CoA + H2O = citrate + CoA + H(+) [RHEA:16845]
Step 2 of 2: aconitate hydratase (EC 4.2.1.3); 2-methylisocitrate dehydratase (EC 4.2.1.99). Genes: SD28_00505 (A0A0A8E2S1)
  citrate = D-threo-isocitrate [RHEA:10336]
  (2S,3R)-3-hydroxybutane-1,2,3-tricarboxylate = 2-methyl-cis-aconitate + H2O [RHEA:17941]

Sub-pathway: succinate from succinyl-CoA (ligase route)
Step 1 of 1: succinate--CoA ligase (ADP-forming) (EC 6.2.1.5); succinate--CoA ligase (GDP-forming) (EC 6.2.1.4). Genes: sucD (SD28_03400, A0A0A8E3E7), sucC (SD28_03405, A0A0A8E9A8)
  succinate + ATP + CoA = succinyl-CoA + ADP + phosphate [RHEA:17661]
  GTP + succinate + CoA = succinyl-CoA + GDP + phosphate [RHEA:22120]

Sub-pathway: fumarate from succinate (eukaryal route)
Step 1 of 1: succinate dehydrogenase (EC 1.3.5.1). Genes: sdhA (SD28_00865, L8BSU8)
  a quinone + succinate = fumarate + a quinol [RHEA:40523]

Not placed at a step:
Other members. Genes: SD28_00870 (A0A0A8E824)
